Urate degradation in Elsinoe batatas

Class: Purine metabolism. Proteins placed by automatic annotation (unreviewed entries).

Sub-pathway: (S)-allantoin from urate
Step 1 of 3: factor independent urate hydroxylase (EC 1.7.3.3). Genes: KVT40_000941 (A0A8K0PJ41)
  urate + O2 + H2O = 5-hydroxyisourate + H2O2 [RHEA:21368]
